A KEGG organism pathway
Organism: Marinobacterium sp. LSUCC0821 (Prokaryotes > Bacteria > other Gammaproteobacteria > Marinobacterium)
The steps and any description are KEGG's general ones. This genome's genes are matched to them by orthology.

Reaction sequence 1
Step 1: Acetyl-[acyl-carrier protein] + Malonyl-[acyl-carrier protein] => Acetoacetyl-[acp]. Acetyl-[acyl-carrier protein] + Malonyl-[acyl-carrier protein] <=> Acetoacetyl-[acp] + CO2 + Acyl-carrier protein (R04355, EC 2.3.1.179, 2.3.1.41). Catalysed by 3-oxoacyl-[acyl-carrier-protein] synthase I: fabB (HH196_07185); 3-oxoacyl-[acyl-carrier-protein] synthase II: fabF (HH196_05415).
Step 2: Acetoacetyl-[acp] <=> (3R)-3-Hydroxybutanoyl-[acyl-carrier protein]. (3R)-3-Hydroxybutanoyl-[acyl-carrier protein] + NADP+ <=> Acetoacetyl-[acp] + NADPH + H+ (R04533, EC 1.1.1.100). Catalysed by 3-oxoacyl-[acyl-carrier protein] reductase: HH196_01280, HH196_02410, fabG (HH196_05425).
Step 3: (3R)-3-Hydroxybutanoyl-[acyl-carrier protein] <=> But-2-enoyl-[acyl-carrier protein]. (3R)-3-Hydroxybutanoyl-[acyl-carrier protein] <=> But-2-enoyl-[acyl-carrier protein] + H2O (R04428, EC 4.2.1.59). Catalysed by 3-hydroxyacyl-[acyl-carrier protein] dehydratase / trans-2-decenoyl-[acyl-carrier protein] isomerase: fabA (HH196_07180); 3-hydroxyacyl-[acyl-carrier-protein] dehydratase: fabZ (HH196_11215).
Step 4: But-2-enoyl-[acyl-carrier protein] <=> Butyryl-[acp]. Butyryl-[acp] + NAD+ <=> But-2-enoyl-[acyl-carrier protein] + NADH + H+ (R04429, EC 1.3.1.9). Catalysed by enoyl-[acyl-carrier protein] reductase / trans-2-enoyl-CoA reductase (NAD+): HH196_01685.
Step 5: Butyryl-[acp] + Malonyl-[acyl-carrier protein] => 3-Oxohexanoyl-[acp]. Butyryl-[acp] + Malonyl-[acyl-carrier protein] <=> 3-Oxohexanoyl-[acp] + CO2 + Acyl-carrier protein (R04952, EC 2.3.1.179, 2.3.1.41). Catalysed by 3-oxoacyl-[acyl-carrier-protein] synthase I: fabB; 3-oxoacyl-[acyl-carrier-protein] synthase II: fabF.
Step 6: 3-Oxohexanoyl-[acp] <=> (3R)-3-Hydroxyhexanoyl-[acyl-carrier protein]. (3R)-3-Hydroxyhexanoyl-[acyl-carrier protein] + NADP+ <=> 3-Oxohexanoyl-[acp] + NADPH + H+ (R04953, EC 1.1.1.100). Catalysed by 3-oxoacyl-[acyl-carrier protein] reductase: HH196_01280, HH196_02410, fabG.
Step 7: (3R)-3-Hydroxyhexanoyl-[acyl-carrier protein] <=> trans-Hex-2-enoyl-[acp]. (3R)-3-Hydroxyhexanoyl-[acyl-carrier protein] <=> trans-Hex-2-enoyl-[acp] + H2O (R04954, EC 4.2.1.59). Catalysed by 3-hydroxyacyl-[acyl-carrier protein] dehydratase / trans-2-decenoyl-[acyl-carrier protein] isomerase: fabA; 3-hydroxyacyl-[acyl-carrier-protein] dehydratase: fabZ.
Step 8: trans-Hex-2-enoyl-[acp] <=> Hexanoyl-[acp]. Hexanoyl-[acp] + NAD+ <=> trans-Hex-2-enoyl-[acp] + NADH + H+ (R04955, EC 1.3.1.9). Catalysed by enoyl-[acyl-carrier protein] reductase / trans-2-enoyl-CoA reductase (NAD+): HH196_01685.
Step 9: Hexanoyl-[acp] + Malonyl-[acyl-carrier protein] => 3-Oxooctanoyl-[acp]. Hexanoyl-[acp] + Malonyl-[acyl-carrier protein] <=> 3-Oxooctanoyl-[acp] + CO2 + Acyl-carrier protein (R04957, EC 2.3.1.179, 2.3.1.41). Catalysed by 3-oxoacyl-[acyl-carrier-protein] synthase I: fabB; 3-oxoacyl-[acyl-carrier-protein] synthase II: fabF.
Step 10: 3-Oxooctanoyl-[acp] <=> (3R)-3-Hydroxyoctanoyl-[acyl-carrier protein]. (3R)-3-Hydroxyoctanoyl-[acyl-carrier protein] + NADP+ <=> 3-Oxooctanoyl-[acp] + NADPH + H+ (R04536, EC 1.1.1.100). Catalysed by 3-oxoacyl-[acyl-carrier protein] reductase: HH196_01280, HH196_02410, fabG.
Step 11: (3R)-3-Hydroxyoctanoyl-[acyl-carrier protein] <=> trans-Oct-2-enoyl-[acp]. (3R)-3-Hydroxyoctanoyl-[acyl-carrier protein] <=> trans-Oct-2-enoyl-[acp] + H2O (R04537, EC 4.2.1.59). Catalysed by 3-hydroxyacyl-[acyl-carrier protein] dehydratase / trans-2-decenoyl-[acyl-carrier protein] isomerase: fabA; 3-hydroxyacyl-[acyl-carrier-protein] dehydratase: fabZ.
Step 12: trans-Oct-2-enoyl-[acp] <=> Octanoyl-[acp]. Octanoyl-[acp] + NAD+ <=> trans-Oct-2-enoyl-[acp] + NADH + H+ (R04958, EC 1.3.1.9). Catalysed by enoyl-[acyl-carrier protein] reductase / trans-2-enoyl-CoA reductase (NAD+): HH196_01685.
Step 13: Octanoyl-[acp] + Malonyl-[acyl-carrier protein] => 3-Oxodecanoyl-[acp]. Octanoyl-[acp] + Malonyl-[acyl-carrier protein] <=> 3-Oxodecanoyl-[acp] + CO2 + Acyl-carrier protein (R04960, EC 2.3.1.179, 2.3.1.41). Catalysed by 3-oxoacyl-[acyl-carrier-protein] synthase I: fabB; 3-oxoacyl-[acyl-carrier-protein] synthase II: fabF.
Step 14: 3-Oxodecanoyl-[acp] <=> (3R)-3-Hydroxydecanoyl-[acyl-carrier protein]. (3R)-3-Hydroxydecanoyl-[acyl-carrier protein] + NADP+ <=> 3-Oxodecanoyl-[acp] + NADPH (R04534, EC 1.1.1.100). Catalysed by 3-oxoacyl-[acyl-carrier protein] reductase: HH196_01280, HH196_02410, fabG.
Step 15: (3R)-3-Hydroxydecanoyl-[acyl-carrier protein] <=> trans-Dec-2-enoyl-[acp]. (3R)-3-Hydroxydecanoyl-[acyl-carrier protein] <=> trans-Dec-2-enoyl-[acp] + H2O (R04535, EC 4.2.1.59). Catalysed by 3-hydroxyacyl-[acyl-carrier protein] dehydratase / trans-2-decenoyl-[acyl-carrier protein] isomerase: fabA; 3-hydroxyacyl-[acyl-carrier-protein] dehydratase: fabZ.
Step 16: trans-Dec-2-enoyl-[acp] <=> Decanoyl-[acp]. Decanoyl-[acp] + NAD+ <=> trans-Dec-2-enoyl-[acp] + NADH + H+ (R04961, EC 1.3.1.9). Catalysed by enoyl-[acyl-carrier protein] reductase / trans-2-enoyl-CoA reductase (NAD+): HH196_01685.
Step 17: Decanoyl-[acp] + Malonyl-[acyl-carrier protein] => 3-Oxododecanoyl-[acp]. Decanoyl-[acp] + Malonyl-[acyl-carrier protein] <=> 3-Oxododecanoyl-[acp] + CO2 + Acyl-carrier protein (R04963, EC 2.3.1.179, 2.3.1.41). Catalysed by 3-oxoacyl-[acyl-carrier-protein] synthase I: fabB; 3-oxoacyl-[acyl-carrier-protein] synthase II: fabF.
Step 18: 3-Oxododecanoyl-[acp] <=> (3R)-3-Hydroxydodecanoyl-[acyl-carrier protein]. (3R)-3-Hydroxydodecanoyl-[acyl-carrier protein] + NADP+ <=> 3-Oxododecanoyl-[acp] + NADPH + H+ (R04964, EC 1.1.1.100). Catalysed by 3-oxoacyl-[acyl-carrier protein] reductase: HH196_01280, HH196_02410, fabG.
Step 19: (3R)-3-Hydroxydodecanoyl-[acyl-carrier protein] <=> trans-Dodec-2-enoyl-[acp]. (3R)-3-Hydroxydodecanoyl-[acyl-carrier protein] <=> trans-Dodec-2-enoyl-[acp] + H2O (R04965, EC 4.2.1.59). Catalysed by 3-hydroxyacyl-[acyl-carrier protein] dehydratase / trans-2-decenoyl-[acyl-carrier protein] isomerase: fabA; 3-hydroxyacyl-[acyl-carrier-protein] dehydratase: fabZ.
Step 20: trans-Dodec-2-enoyl-[acp] <=> Dodecanoyl-[acyl-carrier protein]. Dodecanoyl-[acyl-carrier protein] + NAD+ <=> trans-Dodec-2-enoyl-[acp] + NADH + H+ (R04724, EC 1.3.1.9). Catalysed by enoyl-[acyl-carrier protein] reductase / trans-2-enoyl-CoA reductase (NAD+): HH196_01685.
Step 21: Dodecanoyl-[acyl-carrier protein] + Malonyl-[acyl-carrier protein] => 3-Oxotetradecanoyl-[acp]. Dodecanoyl-[acyl-carrier protein] + Malonyl-[acyl-carrier protein] <=> 3-Oxotetradecanoyl-[acp] + CO2 + Acyl-carrier protein (R04726, EC 2.3.1.179, 2.3.1.41). Catalysed by 3-oxoacyl-[acyl-carrier-protein] synthase I: fabB; 3-oxoacyl-[acyl-carrier-protein] synthase II: fabF.
Step 22: 3-Oxotetradecanoyl-[acp] <=> (3R)-3-Hydroxytetradecanoyl-[acyl-carrier protein]. (3R)-3-Hydroxytetradecanoyl-[acyl-carrier protein] + NADP+ <=> 3-Oxotetradecanoyl-[acp] + NADPH + H+ (R04566, EC 1.1.1.100). Catalysed by 3-oxoacyl-[acyl-carrier protein] reductase: HH196_01280, HH196_02410, fabG.
Step 23: (3R)-3-Hydroxytetradecanoyl-[acyl-carrier protein] <=> trans-Tetradec-2-enoyl-[acp]. (3R)-3-Hydroxytetradecanoyl-[acyl-carrier protein] <=> trans-Tetradec-2-enoyl-[acp] + H2O (R04568, EC 4.2.1.59). Catalysed by 3-hydroxyacyl-[acyl-carrier protein] dehydratase / trans-2-decenoyl-[acyl-carrier protein] isomerase: fabA; 3-hydroxyacyl-[acyl-carrier-protein] dehydratase: fabZ.
Step 24: trans-Tetradec-2-enoyl-[acp] <=> Tetradecanoyl-[acp]. Tetradecanoyl-[acp] + NAD+ <=> trans-Tetradec-2-enoyl-[acp] + NADH + H+ (R04966, EC 1.3.1.9). Catalysed by enoyl-[acyl-carrier protein] reductase / trans-2-enoyl-CoA reductase (NAD+): HH196_01685.
Step 25: Tetradecanoyl-[acp] + Malonyl-[acyl-carrier protein] => 3-Oxohexadecanoyl-[acp]. Tetradecanoyl-[acp] + Malonyl-[acyl-carrier protein] <=> 3-Oxohexadecanoyl-[acp] + CO2 + Acyl-carrier protein (R04968, EC 2.3.1.179, 2.3.1.41). Catalysed by 3-oxoacyl-[acyl-carrier-protein] synthase I: fabB; 3-oxoacyl-[acyl-carrier-protein] synthase II: fabF.
Step 26: 3-Oxohexadecanoyl-[acp] <=> (3R)-3-Hydroxypalmitoyl-[acyl-carrier protein]. (3R)-3-Hydroxypalmitoyl-[acyl-carrier protein] + NADP+ <=> 3-Oxohexadecanoyl-[acp] + NADPH + H+ (R04543, EC 1.1.1.100). Catalysed by 3-oxoacyl-[acyl-carrier protein] reductase: HH196_01280, HH196_02410, fabG.
Step 27: (3R)-3-Hydroxypalmitoyl-[acyl-carrier protein] <=> trans-Hexadec-2-enoyl-[acp]. (3R)-3-Hydroxypalmitoyl-[acyl-carrier protein] <=> trans-Hexadec-2-enoyl-[acp] + H2O (R04544, EC 4.2.1.59). Catalysed by 3-hydroxyacyl-[acyl-carrier protein] dehydratase / trans-2-decenoyl-[acyl-carrier protein] isomerase: fabA; 3-hydroxyacyl-[acyl-carrier-protein] dehydratase: fabZ.
Step 28: trans-Hexadec-2-enoyl-[acp] <=> Hexadecanoyl-[acp]. Hexadecanoyl-[acp] + NAD+ <=> trans-Hexadec-2-enoyl-[acp] + NADH + H+ (R04969, EC 1.3.1.9). Catalysed by enoyl-[acyl-carrier protein] reductase / trans-2-enoyl-CoA reductase (NAD+): HH196_01685.

Reaction sequence 2 (genes listed for only part of it)
Step 1: Acetyl-CoA <=> Malonyl-CoA. ATP + Acetyl-CoA + HCO3- <=> ADP + Orthophosphate + Malonyl-CoA (R00742, EC 6.4.1.2). Catalysed by acetyl-CoA carboxylase, biotin carboxylase subunit: accC (HH196_00985); acetyl-CoA carboxylase carboxyl transferase subunit alpha: accA (HH196_11240); acetyl-CoA carboxylase carboxyl transferase subunit beta: HH196_04200; acetyl-CoA carboxylase biotin carboxyl carrier protein: HH196_00990.
Step 2: Malonyl-CoA => Malonyl-[acyl-carrier protein]. Malonyl-CoA + Acyl-carrier protein <=> CoA + Malonyl-[acyl-carrier protein] (R01626, EC 2.3.1.39). Catalysed by [acyl-carrier-protein] S-malonyltransferase: fabD (HH196_05430).
Step 3: From the substrate of step 1: Acetyl-CoA => Acetyl-[acyl-carrier protein]. Reaction R01624. No gene is listed for this step.
Step 4: Acetyl-[acyl-carrier protein] + Malonyl-[acyl-carrier protein] => Acetoacetyl-[acp]. Reaction R04355 (fabB, fabF), as in step 1 of reaction sequence 1.
Alternative to steps 3-4: Acetyl-CoA + Malonyl-[acyl-carrier protein] => Acetoacetyl-[acp]. Acetyl-CoA + Malonyl-[acyl-carrier protein] <=> Acetoacetyl-[acp] + CoA + CO2 (R10707, EC 2.3.1.180). Catalysed by acetoacetyl-[acyl-carrier protein] synthase: HH196_07535.

Further reactions
Hexadecanoic acid => Palmitoyl-CoA. ATP + Hexadecanoic acid + CoA <=> AMP + Palmitoyl-CoA + Diphosphate (R01280, EC 6.2.1.3). Catalysed by long-chain-fatty-acid---CoA ligase: HH196_02145, HH196_03150.
Acyl-[acyl-carrier protein] + Malonyl-[acyl-carrier protein] => 3-Oxoacyl-[acyl-carrier protein]. Acyl-[acyl-carrier protein] + Malonyl-[acyl-carrier protein] <=> 3-Oxoacyl-[acyl-carrier protein] + CO2 + Acyl-carrier protein (R02768, EC 2.3.1.179, 2.3.1.41). Catalysed by 3-oxoacyl-[acyl-carrier-protein] synthase I: fabB; 3-oxoacyl-[acyl-carrier-protein] synthase II: fabF.
3-Oxoacyl-[acyl-carrier protein] <=> (3R)-3-Hydroxyacyl-[acyl-carrier protein]. (3R)-3-Hydroxyacyl-[acyl-carrier protein] + NADP+ <=> 3-Oxoacyl-[acyl-carrier protein] + NADPH + H+ (R02767, EC 1.1.1.100). Catalysed by 3-oxoacyl-[acyl-carrier protein] reductase: HH196_01280, HH196_02410, fabG.
(3R)-3-Hydroxyacyl-[acyl-carrier protein] <=> trans-2,3-Dehydroacyl-[acyl-carrier protein]. (3R)-3-Hydroxyacyl-[acyl-carrier protein] <=> trans-2,3-Dehydroacyl-[acyl-carrier protein] + H2O (R10208, EC 4.2.1.59). Catalysed by 3-hydroxyacyl-[acyl-carrier protein] dehydratase / trans-2-decenoyl-[acyl-carrier protein] isomerase: fabA; 3-hydroxyacyl-[acyl-carrier-protein] dehydratase: fabZ.
trans-2,3-Dehydroacyl-[acyl-carrier protein] <=> Acyl-[acyl-carrier protein]. Acyl-[acyl-carrier protein] + NAD+ <=> trans-2,3-Dehydroacyl-[acyl-carrier protein] + NADH + H+ (R01403, EC 1.3.1.9). Catalysed by enoyl-[acyl-carrier protein] reductase / trans-2-enoyl-CoA reductase (NAD+): HH196_01685.
Hexadecanoyl-[acp] + Malonyl-[acyl-carrier protein] => 3-Oxostearoyl-[acp]. Hexadecanoyl-[acp] + Malonyl-[acyl-carrier protein] <=> 3-Oxostearoyl-[acp] + Acyl-carrier protein + CO2 (R07762, EC 2.3.1.179, 2.3.1.41). Catalysed by 3-oxoacyl-[acyl-carrier-protein] synthase I: fabB; 3-oxoacyl-[acyl-carrier-protein] synthase II: fabF.
3-Oxostearoyl-[acp] <=> (3R)-3-Hydroxyoctadecanoyl-[acyl-carrier protein]. 3-Oxostearoyl-[acp] + NADPH + H+ <=> (3R)-3-Hydroxyoctadecanoyl-[acyl-carrier protein] + NADP+ (R07763, EC 1.1.1.100). Catalysed by 3-oxoacyl-[acyl-carrier protein] reductase: HH196_01280, HH196_02410, fabG.
(3R)-3-Hydroxyoctadecanoyl-[acyl-carrier protein] <=> (2E)-Octadecenoyl-[acp]. (3R)-3-Hydroxyoctadecanoyl-[acyl-carrier protein] <=> (2E)-Octadecenoyl-[acp] + H2O (R07764, EC 2.3.1.-, 4.2.1.-). Catalysed by 3-hydroxyacyl-[acyl-carrier-protein] dehydratase: fabZ.
trans-Dec-2-enoyl-[acp] <=> cis-Dec-3-enoyl-[acp] (R07639, EC 5.3.3.14). Catalysed by 3-hydroxyacyl-[acyl-carrier protein] dehydratase / trans-2-decenoyl-[acyl-carrier protein] isomerase: fabA.
Long-chain fatty acid => Long-chain acyl-CoA. ATP + Long-chain fatty acid + CoA <=> AMP + Diphosphate + Long-chain acyl-CoA (R00390, EC 6.2.1.3). Catalysed by long-chain-fatty-acid---CoA ligase: HH196_02145, HH196_03150.

Compounds on the reference map, across all species
Acetyl-CoA; Malonyl-CoA; Palmitoyl-CoA; Acyl-[acyl-carrier protein]; Acyl-carrier protein; Hexadecanoic acid; Malonate; Long-chain fatty acid; 3-Oxoacyl-[acyl-carrier protein]; trans-2,3-Dehydroacyl-[acyl-carrier protein]; (9Z)-Octadecenoic acid; Oleoyl-[acyl-carrier protein]; Malonyl-[acyl-carrier protein]; (3R)-3-Hydroxyacyl-[acyl-carrier protein]; Octadecanoic acid; Decanoic acid; Dodecanoic acid; Long-chain acyl-CoA; Acetyl-[acyl-carrier protein]; Octadecanoyl-[acyl-carrier protein]; cis-Dec-3-enoyl-[acp]; But-2-enoyl-[acyl-carrier protein]; (3R)-3-Hydroxybutanoyl-[acyl-carrier protein]; (3R)-3-Hydroxydecanoyl-[acyl-carrier protein]; (3R)-3-Hydroxyoctanoyl-[acyl-carrier protein]; (3R)-3-Hydroxypalmitoyl-[acyl-carrier protein]; (3R)-3-Hydroxytetradecanoyl-[acyl-carrier protein]; Dodecanoyl-[acyl-carrier protein]; Acetoacetyl-[acp]; Butyryl-[acp]; 3-Oxohexanoyl-[acp]; (3R)-3-Hydroxyhexanoyl-[acyl-carrier protein]; trans-Hex-2-enoyl-[acp]; Hexanoyl-[acp]; 3-Oxooctanoyl-[acp]; trans-Oct-2-enoyl-[acp]; Octanoyl-[acp]; 3-Oxodecanoyl-[acp]; trans-Dec-2-enoyl-[acp]; Decanoyl-[acp]; 3-Oxododecanoyl-[acp]; (3R)-3-Hydroxydodecanoyl-[acyl-carrier protein]; trans-Dodec-2-enoyl-[acp]; 3-Oxotetradecanoyl-[acp]; trans-Tetradec-2-enoyl-[acp]; Tetradecanoyl-[acp]; 3-Oxohexadecanoyl-[acp]; trans-Hexadec-2-enoyl-[acp]; Hexadecanoyl-[acp]; Octanoic acid; Tetradecanoic acid; (9Z)-Hexadecenoic acid; 3-Oxostearoyl-[acp]; (3R)-3-Hydroxyoctadecanoyl-[acyl-carrier protein]; (2E)-Octadecenoyl-[acp]; Hexadecenoyl-[acyl-carrier protein]; Long-chain acyl-[acyl-carrier protein]; n-7 Unsaturated acyl-[acyl-carrier protein]

Name of this pathway: Fatty acid biosynthesis - Marinobacterium sp. LSUCC0821
KEGG pathway marl00061
Class: Metabolism > Lipid metabolism

Modules complete in this genome
beta-Oxidation, acyl-CoA synthesis (M00086)
Fatty acid biosynthesis, initiation (M00082)
Fatty acid biosynthesis, elongation (M00083)

Related pathways
Citrate cycle (TCA cycle); Fatty acid degradation; Mycolic acid biosynthesis; beta-Alanine metabolism; Glycerolipid metabolism; Glycerophospholipid metabolism; Pyruvate metabolism; Lipoic acid metabolism
